L-lysine degradation via saccharopine pathway in Gemmobacter megaterium

Class: Amino-acid degradation. Proteins placed by automatic annotation (unreviewed entries).

Sub-pathway: glutaryl-CoA from L-lysine
Step 6 of 6: dihydrolipoyllysine-residue succinyltransferase (EC 2.3.1.61). Genes: SAMN05421774_101358 (A0A1N7KDD2)
  N(6)-[(R)-dihydrolipoyl]-L-lysyl-[protein] + succinyl-CoA = N(6)-[(R)-S(8)-succinyldihydrolipoyl]-L-lysyl-[protein] + CoA [RHEA:15213]
